Pathway: Nitrotoluene degradation - Citrobacter freundii CFNIH1
KEGG pathway cfd00633
Organism: Citrobacter freundii CFNIH1 (Prokaryotes > Bacteria > Enterobacteria > Citrobacter)
Derived from the reference map by orthology, which does not show that the pathway is active here.
Class: Metabolism > Xenobiotics biodegradation and metabolism

Reactions:
  Trinitrotoluene => 4-Hydroxylamino-2,6-dinitrotoluene. Trinitrotoluene + 2 NADPH + 2 H+ <=> 4-Hydroxylamino-2,6-dinitrotoluene + 2 NADP+ + H2O (R08014, EC 1.-.-.-). Catalysed by nitroreductase: CFNIH1_14395; nitroreductase / dihydropteridine reductase: CFNIH1_12970; N-ethylmaleimide reductase: CFNIH1_17195, CFNIH1_25845.
  2,4-Diamino-6-nitrotoluene <=> 2,4-Diamino-6-hydroxylaminotoluene (R08034, EC 1.12.99.6). Catalysed by hydrogenase large subunit: CFNIH1_02240, CFNIH1_11595; hydrogenase small subunit: CFNIH1_02255, CFNIH1_11600.
  Trinitrotoluene => 4-Hydroxylamino-2,6-dinitrotoluene. Trinitrotoluene + 2 NADH + 2 H+ <=> 4-Hydroxylamino-2,6-dinitrotoluene + 2 NAD+ + H2O (R08017, EC 1.-.-.-). Catalysed by nitroreductase: CFNIH1_14395; nitroreductase / dihydropteridine reductase: CFNIH1_12970; N-ethylmaleimide reductase: CFNIH1_17195, CFNIH1_25845.
  Trinitrotoluene => 2-Hydroxylamino-4,6-dinitrotoluene. Trinitrotoluene + 2 NADH + 2 H+ <=> 2-Hydroxylamino-4,6-dinitrotoluene + 2 NAD+ + H2O (R08042, EC 1.-.-.-). Catalysed by nitroreductase: CFNIH1_14395; nitroreductase / dihydropteridine reductase: CFNIH1_12970; N-ethylmaleimide reductase: CFNIH1_17195, CFNIH1_25845.
